Organism: Nocardia cerradoensis. Proteins placed by automatic annotation (unreviewed entries).

Member: glycine hydroxymethyltransferase (EC 2.1.2.1). Genes: glyA1 (B7C42_05494, A0A231H099)
  (6R)-5,10-methylene-5,6,7,8-tetrahydrofolate + glycine + H2O = (6S)-5,6,7,8-tetrahydrofolate + L-serine [RHEA:15481]
Member: methylenetetrahydrofolate reductase (NADH) (EC 1.5.1.54); methylenetetrahydrofolate reductase [NAD(P)H] (EC 1.5.1.20). Genes: metF (B7C42_03671, A0A231H5G3)
  (6S)-5-methyl-5,6,7,8-tetrahydrofolate + NAD(+) = (6R)-5,10-methylene-5,6,7,8-tetrahydrofolate + NADH + H(+) [RHEA:19821]
Member: methenyltetrahydrofolate cyclohydrolase (EC 3.5.4.9); methylenetetrahydrofolate dehydrogenase (NADP(+)) (EC 1.5.1.5). Genes: folD (B7C42_04903, A0A231H2G0)
  (6R)-5,10-methenyltetrahydrofolate + H2O = (6R)-10-formyltetrahydrofolate + H(+) [RHEA:23700]
  (6R)-5,10-methylene-5,6,7,8-tetrahydrofolate + NADP(+) = (6R)-5,10-methenyltetrahydrofolate + NADPH [RHEA:22812]

Pathway: tetrahydrofolate interconversion (one-carbon metabolism) in Nocardia cerradoensis.
